Clusters of the STRING functional association network
Organism: Ixodes scapularis

ABC transporter A: B7PLE1_IXOSC, B7PPF9_IXOSC, B7PZM9_IXOSC, B7QFG3_IXOSC, B7QI15_IXOSC
ABC-2 family transporter protein, and ABC transporter A: B7P8Q2_IXOSC, B7PC28_IXOSC, B7PDQ3_IXOSC, B7PN56_IXOSC, B7Q2K5_IXOSC
Mixed, incl. Monocarboxylic acid transmembrane transporter activity, and TP53 Regulates Transcription of Genes Involved in Cytochrome C Release: B7P5T4_IXOSC, B7P7H9_IXOSC, B7PB50_IXOSC, B7PB52_IXOSC, B7PB53_IXOSC, B7PD53_IXOSC, B7PIA3_IXOSC, B7PKG1_IXOSC, B7PNF8_IXOSC, B7PNT5_IXOSC, B7PT56_IXOSC, B7PVT2_IXOSC, B7PYZ0_IXOSC, B7Q084_IXOSC, B7Q126_IXOSC, B7Q855_IXOSC, B7QEA8_IXOSC, B7QEA9_IXOSC, B7QJS3_IXOSC, B7QK03_IXOSC
Mixed, incl. Monocarboxylic acid transmembrane transporter activity, and TP53 Regulates Transcription of Genes Involved in Cytochrome C Release: B7P7H9_IXOSC, B7PB50_IXOSC, B7PB53_IXOSC, B7PD53_IXOSC, B7PKG1_IXOSC, B7PNF8_IXOSC, B7PNT5_IXOSC, B7PT56_IXOSC, B7PVT2_IXOSC, B7PYZ0_IXOSC, B7Q084_IXOSC, B7QEA8_IXOSC, B7QEA9_IXOSC, B7QJS3_IXOSC, B7QK03_IXOSC
TP53 Regulates Transcription of Genes Involved in Cytochrome C Release, and Monocarboxylic acid transmembrane transporter activity: B7P7H9_IXOSC, B7PB50_IXOSC, B7PB53_IXOSC, B7PD53_IXOSC, B7PKG1_IXOSC, B7PNT5_IXOSC, B7PT56_IXOSC, B7PVT2_IXOSC, B7QJS3_IXOSC, B7QK03_IXOSC
TP53 Regulates Transcription of Genes Involved in Cytochrome C Release, and Josephin: B7P7H9_IXOSC, B7PD53_IXOSC, B7PKG1_IXOSC, B7QJS3_IXOSC, B7QK03_IXOSC
Export across plasma membrane, and Major facilitator superfamily: B7PNF8_IXOSC, B7PYZ0_IXOSC, B7Q084_IXOSC, B7QEA8_IXOSC, B7QEA9_IXOSC
Major facilitator superfamily: B7P1N6_IXOSC, B7P400_IXOSC, B7PAT0_IXOSC, B7PI14_IXOSC, B7PTJ3_IXOSC
Mixed, incl. G-protein coupled receptor 158/179, and Metallo-peptidase family M12: B7P3Z7_IXOSC, B7PSQ5_IXOSC, B7PVE4_IXOSC, B7Q0E3_IXOSC, B7Q121_IXOSC, B7Q144_IXOSC, B7Q2C1_IXOSC, B7Q3M9_IXOSC, B7Q5I7_IXOSC, B7QD87_IXOSC, B7QG57_IXOSC, B7QJD6_IXOSC, B7QNA3_IXOSC
Mixed, incl. GPI anchor binding, and G-protein coupled receptor 158/179: B7PVE4_IXOSC, B7Q0E3_IXOSC, B7Q121_IXOSC, B7Q2C1_IXOSC, B7Q5I7_IXOSC, B7QD87_IXOSC, B7QNA3_IXOSC
Peptidase M16, zinc-binding site, and GRAM domain: B7P8A7_IXOSC, B7PJC1_IXOSC, B7PYG0_IXOSC, B7Q006_IXOSC, B7QNQ1_IXOSC
Animal haem peroxidase, and RNA-directed RNA polymerase: B7P1Z1_IXOSC, B7P368_IXOSC, B7P3K4_IXOSC, B7P6P2_IXOSC, B7P6P3_IXOSC, B7P7X8_IXOSC, B7P9B9_IXOSC, B7PBN2_IXOSC, B7PCS8_IXOSC, B7PD43_IXOSC, B7PE27_IXOSC, B7PEG3_IXOSC, B7PH80_IXOSC, B7PL43_IXOSC, B7PP35_IXOSC, B7PP37_IXOSC, B7PQ34_IXOSC, B7PQ37_IXOSC, B7PT33_IXOSC, B7PUM7_IXOSC, B7PZ21_IXOSC, B7Q0Y7_IXOSC, B7Q237_IXOSC, B7Q238_IXOSC, B7Q2B5_IXOSC, B7Q2U6_IXOSC, B7Q5F2_IXOSC, B7Q6R1_IXOSC, B7Q6T6_IXOSC, B7Q8D1_IXOSC, B7Q8H8_IXOSC, B7QAL3_IXOSC, B7QAZ0_IXOSC, B7QCX2_IXOSC, B7QGB0_IXOSC, B7QJP0_IXOSC
Animal haem peroxidase, and RNA-directed RNA polymerase: B7P6P2_IXOSC, B7P6P3_IXOSC, B7P7X8_IXOSC, B7P9B9_IXOSC, B7PBN2_IXOSC, B7PCS8_IXOSC, B7PD43_IXOSC, B7PEG3_IXOSC, B7PH80_IXOSC, B7PP35_IXOSC, B7PQ37_IXOSC, B7PUM7_IXOSC, B7PZ21_IXOSC, B7Q0Y7_IXOSC, B7Q237_IXOSC, B7Q238_IXOSC, B7Q2B5_IXOSC, B7Q6T6_IXOSC, B7Q8D1_IXOSC, B7Q8H8_IXOSC, B7QAL3_IXOSC, B7QCX2_IXOSC, B7QGB0_IXOSC, B7QJP0_IXOSC
RNA-directed RNA polymerase, and Animal haem peroxidase: B7P6P2_IXOSC, B7P6P3_IXOSC, B7P7X8_IXOSC, B7P9B9_IXOSC, B7PBN2_IXOSC, B7PCS8_IXOSC, B7PEG3_IXOSC, B7PH80_IXOSC, B7PP35_IXOSC, B7Q0Y7_IXOSC, B7Q237_IXOSC, B7Q238_IXOSC, B7Q2B5_IXOSC, B7Q6T6_IXOSC, B7QAL3_IXOSC
RNA-directed RNA polymerase: B7P6P2_IXOSC, B7P6P3_IXOSC, B7PCS8_IXOSC, B7PEG3_IXOSC, B7PH80_IXOSC, B7Q0Y7_IXOSC, B7Q237_IXOSC, B7Q238_IXOSC, B7Q2B5_IXOSC, B7QAL3_IXOSC
RNA-directed RNA polymerase: B7P6P2_IXOSC, B7P6P3_IXOSC, B7PCS8_IXOSC, B7Q238_IXOSC, B7Q2B5_IXOSC
Animal haem peroxidase: B7PD43_IXOSC, B7PQ37_IXOSC, B7PZ21_IXOSC, B7Q8D1_IXOSC, B7Q8H8_IXOSC, B7QGB0_IXOSC
NNMT/PNMT/TEMT family, and Norepinephrine metabolic process: B7P1Z1_IXOSC, B7P368_IXOSC, B7P3K4_IXOSC, B7PE27_IXOSC, B7PL43_IXOSC, B7PT33_IXOSC, B7Q2U6_IXOSC, B7Q5F2_IXOSC, B7Q6R1_IXOSC, B7QAZ0_IXOSC
Catecholamine biosynthesis: B7P3K4_IXOSC, B7PE27_IXOSC, B7Q2U6_IXOSC, B7Q5F2_IXOSC, B7QAZ0_IXOSC
Regulation of cellular protein metabolic process: B7PCG1_IXOSC, B7PI17_IXOSC, B7PUK2_IXOSC, B7PUK3_IXOSC, B7Q5E1_IXOSC, B7QHH5_IXOSC
Peptidase family M13: B7P1D9_IXOSC, B7P954_IXOSC, B7P9S7_IXOSC, B7PAX5_IXOSC, B7PF97_IXOSC, B7PGJ2_IXOSC, B7PGK3_IXOSC, B7PJ12_IXOSC, B7PJ56_IXOSC, B7PL32_IXOSC, B7PLH6_IXOSC, B7PLU3_IXOSC, B7PMZ7_IXOSC, B7PPK7_IXOSC, B7PR69_IXOSC, B7PS06_IXOSC, B7PTF8_IXOSC, B7PUS9_IXOSC, B7PVK5_IXOSC, B7PW99_IXOSC, B7PWI7_IXOSC, B7PX00_IXOSC, B7PYA2_IXOSC, B7PZ72_IXOSC, B7Q1I0_IXOSC, B7Q1K7_IXOSC, B7Q2Z9_IXOSC, B7Q3V4_IXOSC, B7Q3V5_IXOSC, B7Q5M6_IXOSC, B7Q6H6_IXOSC, B7Q6T3_IXOSC, B7QAF9_IXOSC, B7QC41_IXOSC, B7QCI7_IXOSC, B7QCJ5_IXOSC, B7QCV0_IXOSC, B7QDH3_IXOSC, B7QE00_IXOSC, B7QFK2_IXOSC, B7QFU6_IXOSC, B7QHM9_IXOSC, B7QIA3_IXOSC, B7QIK9_IXOSC, B7QJC3_IXOSC, B7QJJ9_IXOSC, B7QKW3_IXOSC, B7QLL2_IXOSC, B7QM96_IXOSC, B7QML5_IXOSC
Peptidase family M13: B7P1D9_IXOSC, B7P954_IXOSC, B7P9S7_IXOSC, B7PAX5_IXOSC, B7PF97_IXOSC, B7PGJ2_IXOSC, B7PGK3_IXOSC, B7PJ12_IXOSC, B7PJ56_IXOSC, B7PL32_IXOSC, B7PLH6_IXOSC, B7PLU3_IXOSC, B7PPK7_IXOSC, B7PR69_IXOSC, B7PS06_IXOSC, B7PTF8_IXOSC, B7PUS9_IXOSC, B7PW99_IXOSC, B7PWI7_IXOSC, B7PX00_IXOSC, B7PYA2_IXOSC, B7PZ72_IXOSC, B7Q1I0_IXOSC, B7Q2Z9_IXOSC, B7Q3V4_IXOSC, B7Q3V5_IXOSC, B7Q5M6_IXOSC, B7Q6H6_IXOSC, B7Q6T3_IXOSC, B7QC41_IXOSC, B7QCI7_IXOSC, B7QCJ5_IXOSC, B7QDH3_IXOSC, B7QE00_IXOSC, B7QFK2_IXOSC, B7QHM9_IXOSC, B7QIA3_IXOSC, B7QIK9_IXOSC, B7QJC3_IXOSC, B7QLL2_IXOSC, B7QM96_IXOSC, B7QML5_IXOSC
Peptidase family M13: B7P1D9_IXOSC, B7P954_IXOSC, B7P9S7_IXOSC, B7PAX5_IXOSC, B7PF97_IXOSC, B7PGJ2_IXOSC, B7PGK3_IXOSC, B7PJ12_IXOSC, B7PJ56_IXOSC, B7PL32_IXOSC, B7PLH6_IXOSC, B7PLU3_IXOSC, B7PPK7_IXOSC, B7PR69_IXOSC, B7PS06_IXOSC, B7PWI7_IXOSC, B7PYA2_IXOSC, B7Q1I0_IXOSC, B7Q2Z9_IXOSC, B7Q3V4_IXOSC, B7Q3V5_IXOSC, B7Q5M6_IXOSC, B7Q6H6_IXOSC, B7QCI7_IXOSC, B7QCJ5_IXOSC, B7QDH3_IXOSC, B7QFK2_IXOSC, B7QHM9_IXOSC, B7QIA3_IXOSC, B7QIK9_IXOSC, B7QJC3_IXOSC, B7QLL2_IXOSC, B7QM96_IXOSC, B7QML5_IXOSC
Formation of ATP by chemiosmotic coupling: B7P0N4_IXOSC, B7P6A7_IXOSC, B7P6A8_IXOSC, B7P6A9_IXOSC, B7PHW1_IXOSC, B7PRH9_IXOSC, B7PSD2_IXOSC, B7Q5L0_IXOSC, B7Q6S9_IXOSC, B7QAW9_IXOSC, B7QC73_IXOSC, B7QCK2_IXOSC, B7QDF4_IXOSC, B7QE46_IXOSC, B7QEH2_IXOSC, B7QJZ7_IXOSC, Q4PM56_IXOSC, Q4PM77_IXOSC
Peptidase family M13: B7P1D9_IXOSC, B7P954_IXOSC, B7P9S7_IXOSC, B7PAX5_IXOSC, B7PF97_IXOSC, B7PGJ2_IXOSC, B7PJ12_IXOSC, B7PJ56_IXOSC, B7PL32_IXOSC, B7PLH6_IXOSC, B7PLU3_IXOSC, B7PPK7_IXOSC, B7PR69_IXOSC, B7PWI7_IXOSC, B7Q1I0_IXOSC, B7Q3V5_IXOSC, B7Q5M6_IXOSC, B7Q6H6_IXOSC, B7QCJ5_IXOSC, B7QDH3_IXOSC, B7QFK2_IXOSC, B7QHM9_IXOSC, B7QIA3_IXOSC, B7QIK9_IXOSC, B7QJC3_IXOSC, B7QLL2_IXOSC, B7QM96_IXOSC, B7QML5_IXOSC
Peptidase family M13: B7P1D9_IXOSC, B7P9S7_IXOSC, B7PAX5_IXOSC, B7PF97_IXOSC, B7PGJ2_IXOSC, B7PJ12_IXOSC, B7PJ56_IXOSC, B7PLH6_IXOSC, B7PLU3_IXOSC, B7PPK7_IXOSC, B7PR69_IXOSC, B7Q3V5_IXOSC, B7Q5M6_IXOSC, B7Q6H6_IXOSC, B7QDH3_IXOSC, B7QHM9_IXOSC, B7QIA3_IXOSC, B7QJC3_IXOSC, B7QLL2_IXOSC, B7QM96_IXOSC, B7QML5_IXOSC
Mixed, incl. Physiological factors, and Peptide hormone processing: B7P1D9_IXOSC, B7P9S7_IXOSC, B7PAX5_IXOSC, B7PGJ2_IXOSC, B7PLU3_IXOSC, B7PPK7_IXOSC, B7PR69_IXOSC, B7Q3V5_IXOSC, B7Q5M6_IXOSC, B7Q6H6_IXOSC, B7QHM9_IXOSC, B7QIA3_IXOSC, B7QLL2_IXOSC, B7QM96_IXOSC, B7QML5_IXOSC
Physiological factors, and Peptide hormone processing: B7P1D9_IXOSC, B7P9S7_IXOSC, B7PAX5_IXOSC, B7PGJ2_IXOSC, B7PR69_IXOSC, B7QIA3_IXOSC
Peptidase family M13: B7Q3V5_IXOSC, B7Q5M6_IXOSC, B7QHM9_IXOSC, B7QLL2_IXOSC, B7QM96_IXOSC, B7QML5_IXOSC
Mitochondrial proton-transporting ATP synthase complex, coupling factor F(o), and Proton-transporting ATP synthase, central stalk: B7P0N4_IXOSC, B7PRH9_IXOSC, B7PSD2_IXOSC, B7Q5L0_IXOSC, B7Q6S9_IXOSC, B7QAW9_IXOSC, B7QDF4_IXOSC, B7QEH2_IXOSC, Q4PM56_IXOSC, Q4PM77_IXOSC
Peptide hormone processing, and Peptidase family M13: B7PF97_IXOSC, B7PJ12_IXOSC, B7PJ56_IXOSC, B7QDH3_IXOSC, B7QJC3_IXOSC
Peptide hormone processing, and Peptidase family M13: B7PL32_IXOSC, B7PWI7_IXOSC, B7Q1I0_IXOSC, B7QCJ5_IXOSC, B7QFK2_IXOSC
Mitochondrial proton-transporting ATP synthase complex, coupling factor F(o): B7PRH9_IXOSC, B7PSD2_IXOSC, B7QAW9_IXOSC, Q4PM56_IXOSC, Q4PM77_IXOSC
Physiological factors, and Peptidase family M13: B7PUS9_IXOSC, B7PX00_IXOSC, B7PZ72_IXOSC, B7Q6T3_IXOSC, B7QC41_IXOSC
Peptidase family M13, and Dual oxidase maturation factor: B7P2X1_IXOSC, B7P2X3_IXOSC, B7P2X4_IXOSC, B7P501_IXOSC, B7P6U8_IXOSC, B7P8L8_IXOSC, B7P9F7_IXOSC, B7P9G1_IXOSC, B7P9K1_IXOSC, B7PAN9_IXOSC, B7PAT5_IXOSC, B7PCM2_IXOSC, B7PDH3_IXOSC, B7PDQ2_IXOSC, B7PFB5_IXOSC, B7PJ94_IXOSC, B7PKB1_IXOSC, B7PL31_IXOSC, B7PMI2_IXOSC, B7PMM9_IXOSC, B7PN51_IXOSC, B7PP96_IXOSC, B7PPH6_IXOSC, B7PPZ4_IXOSC, B7PS52_IXOSC, B7PTZ3_IXOSC, B7PVC0_IXOSC, B7PWI9_IXOSC, B7PZW2_IXOSC, B7Q044_IXOSC, B7Q066_IXOSC, B7Q0G5_IXOSC, B7Q0V8_IXOSC, B7Q155_IXOSC, B7Q2T5_IXOSC, B7Q5C6_IXOSC, B7Q9P6_IXOSC, B7QC14_IXOSC, B7QDH1_IXOSC, B7QE43_IXOSC, B7QEC9_IXOSC, B7QFI9_IXOSC, B7QFJ9_IXOSC, B7QHR4_IXOSC, B7QJJ7_IXOSC, B7QJY1_IXOSC, B7QMW6_IXOSC, B7QNG8_IXOSC
Peptidase family M13: B7P8L8_IXOSC, B7P9F7_IXOSC, B7P9G1_IXOSC, B7P9K1_IXOSC, B7PAN9_IXOSC, B7PAT5_IXOSC, B7PDH3_IXOSC, B7PFB5_IXOSC, B7PJ94_IXOSC, B7PKB1_IXOSC, B7PL31_IXOSC, B7PMM9_IXOSC, B7PP96_IXOSC, B7PPH6_IXOSC, B7PS52_IXOSC, B7PTZ3_IXOSC, B7PWI9_IXOSC, B7Q044_IXOSC, B7Q0G5_IXOSC, B7Q155_IXOSC, B7Q2T5_IXOSC, B7Q9P6_IXOSC, B7QC14_IXOSC, B7QDH1_IXOSC, B7QEC9_IXOSC, B7QFI9_IXOSC, B7QFJ9_IXOSC, B7QHR4_IXOSC
Peptidase family M13: B7P8L8_IXOSC, B7P9G1_IXOSC, B7P9K1_IXOSC, B7PAN9_IXOSC, B7PFB5_IXOSC, B7PJ94_IXOSC, B7PKB1_IXOSC, B7PMM9_IXOSC, B7PP96_IXOSC, B7PPH6_IXOSC, B7PS52_IXOSC, B7PTZ3_IXOSC, B7PWI9_IXOSC, B7Q044_IXOSC, B7Q0G5_IXOSC, B7Q155_IXOSC, B7QC14_IXOSC, B7QDH1_IXOSC, B7QFI9_IXOSC, B7QFJ9_IXOSC, B7QHR4_IXOSC
Peptidase family M13: B7P8L8_IXOSC, B7P9G1_IXOSC, B7PAN9_IXOSC, B7PKB1_IXOSC, B7PP96_IXOSC, B7PPH6_IXOSC, B7PS52_IXOSC, B7PTZ3_IXOSC, B7Q044_IXOSC, B7Q0G5_IXOSC, B7QC14_IXOSC, B7QDH1_IXOSC, B7QFI9_IXOSC, B7QFJ9_IXOSC, B7QHR4_IXOSC
Peptidase family M13: B7PAN9_IXOSC, B7PP96_IXOSC, B7PPH6_IXOSC, B7PS52_IXOSC, B7QFJ9_IXOSC
Peptidase family M13: B7P8L8_IXOSC, B7PKB1_IXOSC, B7Q044_IXOSC, B7Q0G5_IXOSC, B7QC14_IXOSC, B7QDH1_IXOSC
